EMBL GEMs Sphingomonas echinoides ATCC 14820: Fatty Acid Degradation
Organism: Sphingomonas echinoides ATCC 14820
3 reactions and 6 genes.
The model file names no subsystems; reactions are grouped by the subsystem or pathway that their identifiers have in BiGG, VMH, KEGG or MetaCyc, so a group may be only a fragment of its pathway.

- Crotonoyl-CoA + H+ + NADH -> Butanoyl-CoA + NAD+ in the cytosol. Acyl-CoA dehydrogenase (butanoyl-CoA) (EC 1.3.99.2), encoded by WP_010402471.1 or WP_010407145.1.
- H+ + Trans-Hex-2-enoyl-CoA + NADH -> Hexanoyl-CoA (n-C6:0CoA) + NAD+ in the cytosol. Acyl-CoA dehydrogenase (hexanoyl-CoA) (EC 1.3.1.44), encoded by WP_010402471.1 or WP_010407145.1.
- ATP + CoA + Tetradecanoate (n-C14:0) -> AMP + Diphosphate + Tetradecanoyl-CoA (n-C14:0CoA) in the cytosol. Fatty acid  CoA ligase  tetradecanoate, encoded by WP_010402387.1 or WP_010402558.1 or WP_010403649.1 or WP_029622491.1.